EMBL GEMs Celeribacter neptunius DSM 26471: Lysine metabolism
Organism: Celeribacter neptunius DSM 26471
16 reactions and 8 genes.
The model file names no subsystems; reactions are grouped by the subsystem or pathway that their identifiers have in BiGG, VMH, KEGG or MetaCyc, so a group may be only a fragment of its pathway.

- L-Lysine + O2 → CO2 + H+ + H2O + 5-Aminopentanamide in the cytosol. Lysine oxygenase (EC 1.13.12.2), no gene assigned.
- H2O + 5-Aminopentanamide → 5-Aminopentanoate + Ammonia in the cytosol. APENTAMAH (EC 3.5.1.30), encoded by WP_090061405.1.
- 2-Oxoglutarate + 5-Aminopentanoate ⇌ L-Glutamate + 5-Oxopentanoate in the cytosol. 5-aminopentanoate:2-oxoglutarate aminotransferase (EC 2.6.1.48), encoded by WP_090058065.1.
- L-Glutamate + 2 Oxoadipate ⇌ 2-Oxoglutarate + L 2 Aminoadipate in the cytosol. 2 aminoadipate transaminase (EC 2.6.1.39), no gene assigned.
- 2-Oxoglutarate + D-Lysine ⇌ D-Glutamate + 6-Amino-2-oxohexanoate in the cytosol. D Lysine2 oxoglutarate aminotransferase, no gene assigned.
- 6-Amino-2-oxohexanoate ⇌ H2O + Delta1-Piperideine-2-carboxylate in the cytosol. PPD2CSPp spontaneous cyclization reaction, no gene assigned.
- H+ + NADPH + Delta1-Piperideine-2-carboxylate → NADP+ + L-Pipecolate in the cytosol. L PipecolateNADP 2 oxidoreductase (EC 1.5.1.21), no gene assigned.
- O2 + L-Pipecolate → H+ + Hydrogen peroxide + 2,3,4,5-Tetrahydropyridine-2-carboxylate in the cytosol. L Pipecolateoxygen 1 6 oxidoreductase (EC 1.5.3.7), encoded by WP_090059958.1.
- H+ + H2O + 2,3,4,5-Tetrahydropyridine-2-carboxylate ⇌ L 2 Aminoadipate 6 semialdehyde in the cytosol. AAPSAS (EC 1.2.1.31, 1.4.1.18), no gene assigned.
- H2O + NAD+ + L 2 Aminoadipate 6 semialdehyde → 2 H+ + NADH + L 2 Aminoadipate in the cytosol. L-aminoadipate-semialdehyde dehydrogenase (NADH) (EC 1.2.1.31), no gene assigned.
- H2O + NAD+ + 5-Oxopentanoate → 2 H+ + NADH + Glutarate in the cytosol. Glutarate-semialdehyde:NAD+ oxidoreductase (EC 1.2.1.20), encoded by WP_066708083.1 or WP_090061491.1.
- ATP + CoA + Glutarate → ADP + Phosphate + Glutaryl-CoA in the cytosol. Glutaryl-CoA synthetase (EC 6.2.1.6), encoded by WP_090060269.1.
- FAD + H+ + Glutaryl-CoA → Crotonoyl-CoA + CO2 + FADH2 in the cytosol. Glutaryl-CoA dehydrogenase (citosol) (EC 1.3.99.7), no gene assigned.
- L-Lysine ⇌ D-Lysine in the cytosol. Lysine racemase (EC 5.1.1.9), no gene assigned.
- H+ + 2 Oxoadipate + Lipoamide → CO2 + S-Glutaryldihydrolipoamide in the cytosol. 2 Oxoadipatelipoamde 2 oxidoreductase decarboxylating and acceptor succinylating (EC 1.2.4.2), encoded by WP_090060273.1.
- CoA + S-Glutaryldihydrolipoamide → Dihydrolipoamide + Glutaryl-CoA in the cytosol. Glutaryl CoAdihydrolipoamide S succinyltransferase (EC 2.3.1.61), encoded by WP_090060271.1.